Chromatin organisation > post-translational histone modification > histone lysine methylation > histone methylation reader activities > histone H3K9 methylation reader (AGDP1)
Daucus carota, MapMan bin assignment (PLAZA 5.0)

Identifier: 12.3.3.9.1
Parent bin: Chromatin organisation > post-translational histone modification > histone lysine methylation > histone methylation reader activities

Genes assigned to this bin (4):
- DCAR_005739
- DCAR_002112
- DCAR_005741
- DCAR_026976
